# Nitrotoluene degradation - Vibrio astriarenae
KEGG pathway vas00633
Organism: Vibrio astriarenae (Prokaryotes > Bacteria > other Gammaproteobacteria > Vibrio)
Projected from a reference pathway through KEGG orthologs, so not all of it need apply to this organism.
Class: Metabolism > Xenobiotics biodegradation and metabolism

Reactions
- Trinitrotoluene => 4-Hydroxylamino-2,6-dinitrotoluene. Trinitrotoluene + 2 NADPH + 2 H+ <=> 4-Hydroxylamino-2,6-dinitrotoluene + 2 NADP+ + H2O (R08014, EC 1.-.-.-). Catalysed by nitroreductase / dihydropteridine reductase: nfsB (GT360_16650); N-ethylmaleimide reductase: GT360_16830, GT360_20715.
- Trinitrotoluene => 4-Hydroxylamino-2,6-dinitrotoluene. Trinitrotoluene + 2 NADH + 2 H+ <=> 4-Hydroxylamino-2,6-dinitrotoluene + 2 NAD+ + H2O (R08017, EC 1.-.-.-). Catalysed by nitroreductase / dihydropteridine reductase: nfsB; N-ethylmaleimide reductase: GT360_16830, GT360_20715.
- Trinitrotoluene => 2-Hydroxylamino-4,6-dinitrotoluene. Trinitrotoluene + 2 NADH + 2 H+ <=> 2-Hydroxylamino-4,6-dinitrotoluene + 2 NAD+ + H2O (R08042, EC 1.-.-.-). Catalysed by nitroreductase / dihydropteridine reductase: nfsB; N-ethylmaleimide reductase: GT360_16830, GT360_20715.
